Fatty acid degradation - Arthrobacter gengyunqii
KEGG pathway ageg00071
Organism: Arthrobacter gengyunqii (Prokaryotes > Bacteria > Actinomycetota > Arthrobacter)
Derived from the reference map by orthology, which does not show that the pathway is active here.
Class: Metabolism > Lipid metabolism

beta-Oxidation (module M00087, partly present):
1. Palmitoyl-CoA => trans-Hexadec-2-enoyl-CoA. Palmitoyl-CoA + FAD <=> trans-Hexadec-2-enoyl-CoA + FADH2 (R01279, EC 1.3.3.6, 1.3.8.7). Catalysed by acyl-CoA oxidase: MUG94_08855; acyl-CoA dehydrogenase: MUG94_15500.
2. trans-Hexadec-2-enoyl-CoA <=> (S)-3-Hydroxyhexadecanoyl-CoA. (S)-3-Hydroxyhexadecanoyl-CoA <=> trans-Hexadec-2-enoyl-CoA + H2O (R04738, EC 4.2.1.17). Catalysed by enoyl-CoA hydratase: MUG94_09435.
3. (S)-3-Hydroxyhexadecanoyl-CoA <=> 3-Oxopalmitoyl-CoA. Reaction R04737. No gene is listed for this step.
4. 3-Oxopalmitoyl-CoA <=> Tetradecanoyl-CoA + Acetyl-CoA. Tetradecanoyl-CoA + Acetyl-CoA <=> CoA + 3-Oxopalmitoyl-CoA (R03991, EC 2.3.1.16). Catalysed by acetyl-CoA acyltransferase: MUG94_06985, MUG94_07115.
5. Tetradecanoyl-CoA => trans-Tetradec-2-enoyl-CoA. Tetradecanoyl-CoA + FAD <=> trans-Tetradec-2-enoyl-CoA + FADH2 (R03990, EC 1.3.3.6, 1.3.8.7). Catalysed by acyl-CoA oxidase: MUG94_08855; acyl-CoA dehydrogenase: MUG94_15500.
6. trans-Tetradec-2-enoyl-CoA <=> (S)-3-Hydroxytetradecanoyl-CoA. (S)-3-Hydroxytetradecanoyl-CoA <=> trans-Tetradec-2-enoyl-CoA + H2O (R04740, EC 4.2.1.17). Catalysed by enoyl-CoA hydratase: MUG94_09435.
7. (S)-3-Hydroxytetradecanoyl-CoA <=> 3-Oxotetradecanoyl-CoA. Reaction R04739. No gene is listed for this step.
8. 3-Oxotetradecanoyl-CoA <=> Lauroyl-CoA + Acetyl-CoA. Lauroyl-CoA + Acetyl-CoA <=> CoA + 3-Oxotetradecanoyl-CoA (R03858, EC 2.3.1.16). Catalysed by acetyl-CoA acyltransferase: MUG94_06985, MUG94_07115.
9. Lauroyl-CoA => 2-trans-Dodecenoyl-CoA. Lauroyl-CoA + FAD <=> 2-trans-Dodecenoyl-CoA + FADH2 (R03857, EC 1.3.3.6, 1.3.8.7). Catalysed by acyl-CoA oxidase: MUG94_08855; acyl-CoA dehydrogenase: MUG94_15500.
10. 2-trans-Dodecenoyl-CoA <=> (S)-3-Hydroxydodecanoyl-CoA. (S)-3-Hydroxydodecanoyl-CoA <=> 2-trans-Dodecenoyl-CoA + H2O (R04170, EC 4.2.1.17). Catalysed by enoyl-CoA hydratase: MUG94_09435.
11. (S)-3-Hydroxydodecanoyl-CoA <=> 3-Oxododecanoyl-CoA. Reaction R04741. No gene is listed for this step.
12. 3-Oxododecanoyl-CoA <=> Decanoyl-CoA + Acetyl-CoA. Decanoyl-CoA + Acetyl-CoA <=> CoA + 3-Oxododecanoyl-CoA (R04742, EC 2.3.1.16). Catalysed by acetyl-CoA acyltransferase: MUG94_06985, MUG94_07115.
13. Decanoyl-CoA => trans-Dec-2-enoyl-CoA. Decanoyl-CoA + FAD <=> trans-Dec-2-enoyl-CoA + FADH2 (R04754, EC 1.3.3.6, 1.3.8.7). Catalysed by acyl-CoA oxidase: MUG94_08855; acyl-CoA dehydrogenase: MUG94_15500.
14. trans-Dec-2-enoyl-CoA <=> (S)-Hydroxydecanoyl-CoA. (S)-Hydroxydecanoyl-CoA <=> trans-Dec-2-enoyl-CoA + H2O (R04744, EC 4.2.1.17). Catalysed by enoyl-CoA hydratase: MUG94_09435.
15. (S)-Hydroxydecanoyl-CoA <=> 3-Oxodecanoyl-CoA. Reaction R04743. No gene is listed for this step.
16. 3-Oxodecanoyl-CoA <=> Octanoyl-CoA + Acetyl-CoA. Octanoyl-CoA + Acetyl-CoA <=> CoA + 3-Oxodecanoyl-CoA (R03778, EC 2.3.1.16). Catalysed by acetyl-CoA acyltransferase: MUG94_06985, MUG94_07115.
17. Octanoyl-CoA => trans-Oct-2-enoyl-CoA. Octanoyl-CoA + FAD <=> trans-Oct-2-enoyl-CoA + FADH2 (R03777, EC 1.3.3.6, 1.3.8.7). Catalysed by acyl-CoA oxidase: MUG94_08855; acyl-CoA dehydrogenase: MUG94_15500.
18. trans-Oct-2-enoyl-CoA <=> (S)-3-Hydroxyoctanoyl-CoA. (S)-3-Hydroxyoctanoyl-CoA <=> trans-Oct-2-enoyl-CoA + H2O (R04746, EC 4.2.1.17). Catalysed by enoyl-CoA hydratase: MUG94_09435.
19. (S)-3-Hydroxyoctanoyl-CoA <=> 3-Oxooctanoyl-CoA. Reaction R04745. No gene is listed for this step.
20. 3-Oxooctanoyl-CoA <=> Hexanoyl-CoA + Acetyl-CoA. Hexanoyl-CoA + Acetyl-CoA <=> CoA + 3-Oxooctanoyl-CoA (R04747, EC 2.3.1.16). Catalysed by acetyl-CoA acyltransferase: MUG94_06985, MUG94_07115.
21. Hexanoyl-CoA => trans-Hex-2-enoyl-CoA. Hexanoyl-CoA + FAD <=> trans-Hex-2-enoyl-CoA + FADH2 (R04751, EC 1.3.3.6, 1.3.8.7). Catalysed by acyl-CoA oxidase: MUG94_08855; acyl-CoA dehydrogenase: MUG94_15500.
22. trans-Hex-2-enoyl-CoA <=> (S)-Hydroxyhexanoyl-CoA. (S)-Hydroxyhexanoyl-CoA <=> trans-Hex-2-enoyl-CoA + H2O (R04749, EC 4.2.1.17). Catalysed by enoyl-CoA hydratase: MUG94_09435.
23. (S)-Hydroxyhexanoyl-CoA <=> 3-Oxohexanoyl-CoA. Reaction R04748. No gene is listed for this step.
24. 3-Oxohexanoyl-CoA <=> Butanoyl-CoA + Acetyl-CoA. Acetyl-CoA + Butanoyl-CoA <=> CoA + 3-Oxohexanoyl-CoA (R01177, EC 2.3.1.16, 2.3.1.9). Catalysed by acetyl-CoA C-acetyltransferase: MUG94_08845, MUG94_13860, MUG94_15555, MUG94_07115; acetyl-CoA acyltransferase: MUG94_06985, MUG94_07115.
25. Butanoyl-CoA => Crotonoyl-CoA. Butanoyl-CoA + FAD <=> FADH2 + Crotonoyl-CoA (R01175, EC 1.3.3.6, 1.3.8.7). Catalysed by acyl-CoA oxidase: MUG94_08855; acyl-CoA dehydrogenase: MUG94_15500.
26. Crotonoyl-CoA <=> (S)-3-Hydroxybutanoyl-CoA. (S)-3-Hydroxybutanoyl-CoA <=> Crotonoyl-CoA + H2O (R03026, EC 4.2.1.17). Catalysed by enoyl-CoA hydratase: MUG94_09435.
27. (S)-3-Hydroxybutanoyl-CoA <=> Acetoacetyl-CoA. Reaction R01975. No gene is listed for this step.
28. Acetoacetyl-CoA <=> Acetyl-CoA. 2 Acetyl-CoA <=> CoA + Acetoacetyl-CoA (R00238, EC 2.3.1.16, 2.3.1.9). Catalysed by acetyl-CoA C-acetyltransferase: MUG94_08845, MUG94_13860, MUG94_15555, MUG94_07115; acetyl-CoA acyltransferase: MUG94_06985, MUG94_07115.

Further reactions:
Hexadecanoic acid <=> Palmitoyl-CoA. ATP + Hexadecanoic acid + CoA <=> AMP + Palmitoyl-CoA + Diphosphate (R01280, EC 6.2.1.3). Catalysed by long-chain-fatty-acid---CoA ligase: MUG94_02645, MUG94_04755, MUG94_06375, MUG94_15770, MUG94_16870.
Glutaryl-CoA => Crotonoyl-CoA. Glutaryl-CoA + FAD <=> FADH2 + Crotonoyl-CoA + CO2 (R02487, EC 1.3.8.6). Catalysed by glutaryl-CoA dehydrogenase: MUG94_01555, MUG94_05480, MUG94_08325, MUG94_15650, MUG94_16205.
Primary alcohol <=> Aldehyde. Primary alcohol + NAD+ <=> Aldehyde + NADH + H+ (R00623, EC 1.1.1.1). Catalysed by alcohol dehydrogenase, propanol-preferring: adhP (MUG94_14295), MUG94_15510.
Aldehyde <=> Fatty acid. Aldehyde + NAD+ + H2O <=> Fatty acid + NADH + H+ (R00631, EC 1.2.1.3). Catalysed by aldehyde dehydrogenase (NAD+): MUG94_00340, MUG94_09430, MUG94_11680.
Oxidized rubredoxin => Reduced rubredoxin. 2 Reduced rubredoxin + NAD+ + H+ <=> 2 Oxidized rubredoxin + NADH (R02000, EC 1.18.1.3). Catalysed by 3-phenylpropionate/trans-cinnamate dioxygenase ferredoxin reductase component: MUG94_01720.

Modules complete in this genome:
beta-Oxidation, acyl-CoA synthesis (M00086)
